Peptidoglycan biosynthesis in Mucilaginibacter oryzae

Class: Cell wall biogenesis. Proteins placed by automatic annotation (unreviewed entries).

Member: D-alanine--D-alanine ligase (EC 6.3.2.4). Genes: ddl (LX99_04989, A0A316GTR9)
  2 D-alanine + ATP = D-alanyl-D-alanine + ADP + phosphate + H(+) [RHEA:11224]
Member: UDP-N-acetylmuramate dehydrogenase (EC 1.3.1.98). Genes: murB (LX99_00765, A0A316HJT2)
  UDP-N-acetyl-alpha-D-muramate + NADP(+) = UDP-N-acetyl-3-O-(1-carboxyvinyl)-alpha-D-glucosamine + NADPH + H(+) [RHEA:12248]
Member: glutamate racemase (EC 5.1.1.3). Genes: murI (LX99_00731, A0A316HIX9)
  L-glutamate = D-glutamate [RHEA:12813]
Member: UDP-N-acetylmuramoyl-L-alanine--D-glutamate ligase (EC 6.3.2.9). Genes: murD (LX99_02572, A0A316HS03)
  UDP-N-acetyl-alpha-D-muramoyl-L-alanine + D-glutamate + ATP = UDP-N-acetyl-alpha-D-muramoyl-L-alanyl-D-glutamate + ADP + phosphate + H(+) [RHEA:16429]
Member: UDP-N-acetylglucosamine 1-carboxyvinyltransferase (EC 2.5.1.7). Genes: murA (LX99_02998, A0A316H9R6)
  phosphoenolpyruvate + UDP-N-acetyl-alpha-D-glucosamine = UDP-N-acetyl-3-O-(1-carboxyvinyl)-alpha-D-glucosamine + phosphate [RHEA:18681]
Member: UDP-N-acetylmuramate--L-alanine ligase (EC 6.3.2.8). Genes: murC (LX99_02569, A0A316H952)
  UDP-N-acetyl-alpha-D-muramate + L-alanine + ATP = UDP-N-acetyl-alpha-D-muramoyl-L-alanine + ADP + phosphate + H(+) [RHEA:23372]
Member: UDP-N-acetylmuramoyl-L-alanyl-D-glutamate--2,6-diaminopimelate ligase (EC 6.3.2.13). Genes: murE (LX99_02574, A0A316H9I2)
  UDP-N-acetyl-alpha-D-muramoyl-L-alanyl-D-glutamate + meso-2,6-diaminopimelate + ATP = UDP-N-acetyl-alpha-D-muramoyl-L-alanyl-gamma-D-glutamyl-meso-2,6-diaminopimelate + ADP + phosphate + H(+) [RHEA:23676]
Member: peptidoglycan glycosyltransferase (EC 2.4.99.28). Genes: mtgA (LX99_02714, A0A316H9H4)
  [GlcNAc-(1->4)-Mur2Ac(oyl-L-Ala-gamma-D-Glu-L-Lys-D-Ala-D-Ala)](n)-di-trans,octa-cis-undecaprenyl diphosphate + beta-D-GlcNAc-(1->4)-Mur2Ac(oyl-L-Ala-gamma-D-Glu-L-Lys-D-Ala-D-Ala)-di-trans,octa-cis-undecaprenyl diphosphate = [GlcNAc-(1->4)-Mur2Ac(oyl-L-Ala-gamma-D-Glu-L-Lys-D-Ala-D-Ala)](n+1)-di-trans,octa-cis-undecaprenyl diphosphate + di-trans,octa-cis-undecaprenyl diphosphate + H(+) [RHEA:23708]
Member: UDP-N-acetylmuramoyl-tripeptide--D-alanyl-D-alanine ligase (EC 6.3.2.10). Genes: murF (LX99_04303, A0A316H0Y5)
  D-alanyl-D-alanine + UDP-N-acetyl-alpha-D-muramoyl-L-alanyl-gamma-D-glutamyl-meso-2,6-diaminopimelate + ATP = UDP-N-acetyl-alpha-D-muramoyl-L-alanyl-gamma-D-glutamyl-meso-2,6-diaminopimeloyl-D-alanyl-D-alanine + ADP + phosphate + H(+) [RHEA:28374]
Member: phospho-N-acetylmuramoyl-pentapeptide-transferase (EC 2.7.8.13). Genes: mraY (LX99_02573, A0A316HBM4)
  UDP-N-acetyl-alpha-D-muramoyl-L-alanyl-gamma-D-glutamyl-meso-2,6-diaminopimeloyl-D-alanyl-D-alanine + di-trans,octa-cis-undecaprenyl phosphate = di-trans,octa-cis-undecaprenyl diphospho-N-acetyl-alpha-D-muramoyl-L-alanyl-D-glutamyl-meso-2,6-diaminopimeloyl-D-alanyl-D-alanine + UMP [RHEA:28386]
Member: undecaprenyldiphospho-muramoylpentapeptide beta-N-acetylglucosaminyltransferase (EC 2.4.1.227). Genes: murG (LX99_02570, A0A316HCH8)
  di-trans,octa-cis-undecaprenyl diphospho-N-acetyl-alpha-D-muramoyl-L-alanyl-D-glutamyl-meso-2,6-diaminopimeloyl-D-alanyl-D-alanine + UDP-N-acetyl-alpha-D-glucosamine = di-trans,octa-cis-undecaprenyl diphospho-[N-acetyl-alpha-D-glucosaminyl-(1->4)]-N-acetyl-alpha-D-muramoyl-L-alanyl-D-glutamyl-meso-2,6-diaminopimeloyl-D-alanyl-D-alanine + UDP + H(+) [RHEA:31227]
Other members. Genes: LX99_01707 (A0A316HGX3), LX99_00791 (A0A316HIH9)
